Oxidative phosphorylation - Cupriavidus basilensis
KEGG pathway cbw00190
Organism: Cupriavidus basilensis (Prokaryotes > Bacteria > Betaproteobacteria > Cupriavidus)
Genes are placed on KEGG's reference pathway by orthology. The organism may not use every step.
Class: Metabolism > Energy metabolism

[Reactions]
* Succinate + Quinone => Fumarate + Hydroquinone. Quinone + Succinate <=> Hydroquinone + Fumarate (R02164, EC 1.3.5.1). Catalysed by succinate dehydrogenase flavoprotein subunit: RR42_m2933; succinate dehydrogenase iron-sulfur subunit: RR42_m2932; succinate dehydrogenase cytochrome b subunit: RR42_m2935; succinate dehydrogenase membrane anchor subunit: RR42_m2934; succinate dehydrogenase flavoprotein subunit: RR42_m0448; succinate dehydrogenase iron-sulfur subunit: RR42_m0454; succinate dehydrogenase subunit C: RR42_m0453; succinate dehydrogenase subunit D: RR42_m0452.
* Ubiquinone + NADH + H+ => Ubiquinol + NAD+. Ubiquinone + NADH + H+ + 4 H+ <=> Ubiquinol + NAD+ + 4 H+ (R11945, EC 7.1.1.2). Catalysed by NADH-quinone oxidoreductase subunit A: RR42_m1139; NADH-quinone oxidoreductase subunit B: RR42_m1140; NADH-quinone oxidoreductase subunit C: RR42_m1141; NADH-quinone oxidoreductase subunit D: RR42_m1142; NADH-quinone oxidoreductase subunit E: RR42_m1143; NADH-quinone oxidoreductase subunit F: RR42_m1144; NADH-quinone oxidoreductase subunit G: RR42_m1145; NADH-quinone oxidoreductase subunit H: RR42_m1146; NADH-quinone oxidoreductase subunit I: RR42_m1147; NADH-quinone oxidoreductase subunit J: RR42_m1148; NADH-quinone oxidoreductase subunit K: RR42_m1149; NADH-quinone oxidoreductase subunit L: RR42_m1150; NADH-quinone oxidoreductase subunit M: RR42_m1151; NADH-quinone oxidoreductase subunit N: RR42_m1152.

[Other genes on the map]
* RR42_m3059: NADH dehydrogenase [K03885; EC 1.6.5.9]
* RR42_s0399: NADH dehydrogenase [K03885; EC 1.6.5.9]
* RR42_s1089: NADH dehydrogenase [K03885; EC 1.6.5.9]
* RR42_s1111: NADH dehydrogenase [K03885; EC 1.6.5.9]
* RR42_m3822: Ubiquinol-cytochrome C reductase iron-sulfur subunit [K00411; EC 7.1.1.8]
* RR42_m3821: Ubiquinol--cytochrome c reductase, cytochrome B subunit [K00412]
* RR42_m3820: ubiquinol cytochrome C oxidoreductase, cytochrome C1 subunit [K00413]
* RR42_m0392: Heme O synthase, protoheme IX farnesyltransferase COX10-CtaB [K02257; EC 2.5.1.141]
* RR42_s0291: Cytochrome O ubiquinol oxidase subunit IV [K02300]
* RR42_s1067: Cytochrome O ubiquinol oxidase subunit IV [K02300]
* RR42_s2471: Cytochrome O ubiquinol oxidase subunit IV [K02300]
* RR42_s2968: Putative subunit of Alternative cytochrome c oxidase [K02277; EC 7.1.1.9]
* RR42_m0387: Cytochrome c oxidase polypeptide III [K02276; EC 7.1.1.9]
* RR42_s2969: Alternative cytochrome c oxidase polypeptide CoxP [K02276; EC 7.1.1.9]
* RR42_s2970: Alternative cytochrome c oxidase polypeptide CoxO [K02276; EC 7.1.1.9]
* RR42_m0383: Cytochrome c oxidase polypeptide I [K02274; EC 7.1.1.9]
* RR42_s2971: Alternative cytochrome c oxidase polypeptide CoxN [K02274; EC 7.1.1.9]
* RR42_m0382: Cytochrome c oxidase polypeptide II [K02275; EC 7.1.1.9]
* RR42_m0829: Cytochrome c oxidase (B(O/a)3-type) chain II [K02275; EC 7.1.1.9]
* RR42_s2972: Alternative cytochrome c oxidase polypeptide CoxM [K02275; EC 7.1.1.9]
* RR42_m0385: Cytochrome oxidase biogenesis protein Cox11-CtaG, copper delivery to Cox1 [K02258]
* RR42_m0391: Heme A synthase, cytochrome oxidase biogenesis protein Cox15-CtaA [K02259; EC 1.17.99.9]
* RR42_m1850: Cytochrome c oxidase subunit CcoN [K00404; EC 7.1.1.9]
* RR42_m2615: Cytochrome c oxidase subunit CcoN [K00404; EC 7.1.1.9]
* RR42_s3350: Cytochrome c oxidase subunit CcoN [K00404; EC 7.1.1.9]
* RR42_m1851: Cytochrome c oxidase subunit CcoO [K00405]
* RR42_m2614: Cytochrome c oxidase subunit CcoO [K00405]
* RR42_s3349: Cytochrome c oxidase subunit CcoO [K00405]
* RR42_m2613: Cytochrome c oxidase subunit CcoQ [K00407]
* RR42_m2612: Cytochrome c oxidase subunit CcoP [K00406]
* RR42_s0290: Cytochrome O ubiquinol oxidase subunit III [K02299]
* RR42_s1068: Cytochrome O ubiquinol oxidase subunit III [K02299]
* RR42_s2472: Cytochrome O ubiquinol oxidase subunit III [K02299]
* RR42_s0289: Cytochrome O ubiquinol oxidase subunit I [K02298; EC 7.1.1.3]
* RR42_s1069: Cytochrome O ubiquinol oxidase subunit I [K02298; EC 7.1.1.3]
* RR42_s2473: Cytochrome O ubiquinol oxidase subunit I [K02298; EC 7.1.1.3]
* RR42_s0288: Cytochrome O ubiquinol oxidase subunit II [K02297; EC 7.1.1.3]
* RR42_s1070: Cytochrome O ubiquinol oxidase subunit II [K02297; EC 7.1.1.3]
* RR42_s2474: Cytochrome O ubiquinol oxidase subunit II [K02297; EC 7.1.1.3]
* RR42_s1033: Cytochrome d ubiquinol oxidase subunit I [K00425; EC 7.1.1.7]
* RR42_s1084: Cytochrome d ubiquinol oxidase subunit I [K00425; EC 7.1.1.7]
* RR42_s1564: putative Cytochrome bd2, subunit I [K00425; EC 7.1.1.7]
* RR42_s1032: Cytochrome d ubiquinol oxidase subunit II [K00426; EC 7.1.1.7]
* RR42_s1083: Cytochrome d ubiquinol oxidase subunit II [K00426; EC 7.1.1.7]
* RR42_s1563: putative Cytochrome bd2, subunit II [K00426; EC 7.1.1.7]
* RR42_m2318: Cytochrome c551/c552 [K08738]
* RR42_m3392: Cytochrome c2 [K08738]
* RR42_m4002: Sulfite dehydrogenase cytochrome subunit SoxD [K08738]
* RR42_m4107: ATP synthase alpha chain [K02111; EC 7.1.2.2, 7.2.2.1]
* RR42_m4105: ATP synthase beta chain [K02112; EC 7.1.2.2, 7.2.2.1]
* RR42_m4106: ATP synthase gamma chain [K02115]
* RR42_m4108: ATP synthase delta chain [K02113]
* RR42_m4104: ATP synthase epsilon chain [K02114]
* RR42_m4111: ATP synthase F0 sector subunit a [K02108]
* RR42_m4109: ATP synthase F0 sector subunit b [K02109]
* RR42_m4110: ATP synthase F0 sector subunit c [K02110]
* RR42_m0887: Inorganic pyrophosphatase [K01507; EC 3.6.1.1]
* RR42_m2727: Polyphosphate kinase [K00937; EC 2.7.4.1]
* RR42_s2235: Polyphosphate kinase [K00937; EC 2.7.4.1]
* RR42_m0768: UDP-galactose-lipid carrier transferase [K22468; EC 2.7.4.34]
* RR42_s3058: UDP-galactose-lipid carrier transferase [K22468; EC 2.7.4.34]

[Modules complete in this genome]
* Fumarate reductase, prokaryotes (M00150)
* Cytochrome c oxidase, cbb3-type (M00156)
* NADH:quinone oxidoreductase, prokaryotes (M00144)
* Succinate dehydrogenase, prokaryotes (M00149)
* Cytochrome bc1 complex respiratory unit (M00151)
* Cytochrome c oxidase, prokaryotes (M00155)
* Cytochrome o ubiquinol oxidase (M00417)
* F-type ATPase, prokaryotes and chloroplasts (M00157)
